Organism: Panicum hallii
Source: MapMan bin assignment (PLAZA 5.0)

Genes assigned to this bin (3):
- Pahal.3G229500
- Pahal.5G122900
- Pahal.5G024500

MapMan bin: Lipid metabolism > lipid degradation > glycerol metabolism > NAD-dependent glycerol-3-phosphate dehydrogenase
Identifier: 5.7.4.3
Parent bin: Lipid metabolism > lipid degradation > glycerol metabolism
